Streptomyces sp. S1D4-20
========================

Carbohydrate-active enzymes of this genome, by CAZy family (locus or protein name [GenBank protein]).
Taxonomy ID: 2594462
Lineage: cellular organisms; Bacteria; Bacillati; Actinomycetota; Actinomycetes; Kitasatosporales; Streptomycetaceae; Streptomyces; unclassified Streptomyces
Glycoside Hydrolases (GH) in 210 proteins; GlycosylTransferases (GT) in 84 proteins; Polysaccharide Lyases (PL) in 14 proteins; Carbohydrate Esterases (CE) in 18 proteins; Auxiliary Activitys (AA) in 2 proteins; Carbohydrate-Binding Modules (CBM) in 86 proteins

GH1 (4): FNV67_03265 [QDN54536.1]; FNV67_47875 [QDN61988.1]; FNV67_23230 [QDN57862.1]; FNV67_21565 [QDN63545.1]
GH2 (8): FNV67_04955 [QDN54804.1]; FNV67_44155 [QDN61353.1]; FNV67_03295 [QDN54539.1]; FNV67_48860 [QDN62126.1]; FNV67_03300 (UidA) [QDN54540.1]; FNV67_10115 [QDN55591.1]; FNV67_41320 [QDN60888.1]; FNV67_46005 [QDN61666.1]
GH3 (8): FNV67_30730 (fragment) [QDN59079.1]; FNV67_22980 [QDN57818.1]; FNV67_36075 [QDN59982.1]; FNV67_13265 [QDN56135.1]; FNV67_33340 [QDN59521.1]; FNV67_00965 [QDN54172.1]; FNV67_20700 [QDN57443.1]; FNV67_51620 [QDN62566.1]
GH3+CBM6 (2): FNV67_38885 [QDN60469.1]; FNV67_24190 [QDN58021.1]
GH4 (2): FNV67_22445 [QDN57729.1]; FNV67_44185 [QDN61358.1]
GH5 (3): FNV67_46085 [QDN61680.1]; FNV67_51195 [QDN62506.1]; FNV67_49115 [QDN62168.1]
GH6 (2): FNV67_23465 [QDN57899.1]; FNV67_14195 [QDN63414.1]
GH9 (1): FNV67_46310 [QDN61721.1]
GH10+CBM2 (1): FNV67_33350 [QDN59522.1]
GH11+CBM2 (1): FNV67_35305 [QDN59840.1]
GH12 (2): FNV67_38940 [QDN60479.1]; FNV67_38920 [QDN60475.1]
GH13 (10): FNV67_17465 [QDN56867.1]; FNV67_27870 [QDN63682.1]; FNV67_40785 (TreY) [QDN60795.1]; FNV67_07135 (TreS) [QDN55159.1]; FNV67_19180 [QDN57174.1]; FNV67_04795 [QDN54774.1]; FNV67_07130 [QDN55158.1]; FNV67_44620 [QDN61429.1]; FNV67_11005 [QDN55741.1]; FNV67_19160 [QDN63496.1]
GH13+CBM20+CBM20 (1): FNV67_19155 [QDN57170.1]
GH13+CBM41+CBM41+CBM48+GH13 (1): FNV67_19150 (PulA) [QDN63495.1]
GH15 (7): FNV67_11620 [QDN55850.1]; FNV67_16800 [QDN56747.1]; FNV67_30090 [QDN58990.1]; FNV67_16450 [QDN63453.1]; FNV67_54670 [QDN63007.1]; FNV67_08785 [QDN55397.1]; FNV67_00630 [QDN54119.1]
GH16 (1): FNV67_07275 (fragment) [QDN55178.1]
GH16+CBM13 (1): FNV67_03645 [QDN54588.1]
GH16+CBM6 (2): FNV67_44105 [QDN61343.1]; FNV67_51045 [QDN62484.1]
GH18 (4): FNV67_32305 [QDN59345.1]; FNV67_14090 [QDN56275.1]; FNV67_30030 [QDN58978.1]; FNV67_21385 [QDN57557.1]
GH18+CBM5 (1): FNV67_05375 [QDN54865.1]
GH20 (5): FNV67_23145 [QDN57849.1]; FNV67_46055 [QDN61675.1]; FNV67_05255 [QDN54846.1]; FNV67_24060 [QDN63597.1]; FNV67_34010 [QDN63824.1]
GH23 (1): FNV67_27620 [QDN58592.1]
GH25 (3): FNV67_37550 [QDN63892.1]; FNV67_36325 [QDN60022.1]; FNV67_16885 [QDN56762.1]
GH26 (1): FNV67_33175 [QDN59493.1]
GH27 (1): FNV67_04715 [QDN54761.1]
GH27+CBM13 (1): FNV67_50195 [QDN62344.1]
GH27+CBM35 (1): FNV67_07940 [QDN55274.1]
GH27+CBM35+CBM13 (1): FNV67_10135 [QDN55595.1]
GH27+CBM51 (1): FNV67_11740 [QDN63375.1]
GH28+GH29+CBM32+GH27+GH18 (1): FNV67_43160 [QDN61184.1]
GH29 (3): FNV67_46050 [QDN61674.1]; FNV67_11250 [QDN55786.1]; FNV67_46060 [QDN61676.1]
GH30 (1): FNV67_42380 [QDN61055.1]
GH30+CBM13 (2): FNV67_38120 [QDN60334.1]; FNV67_50380 [QDN62376.1]
GH31 (3): FNV67_13855 [QDN56231.1]; FNV67_38930 [QDN60477.1]; FNV67_24180 (YicI) [QDN58019.1]
GH32+CBM38+CBM38+GH32 (1): FNV67_48345 [QDN62056.1]
GH33 (3): FNV67_19340 [QDN57203.1]; FNV67_21535 [QDN57582.1]; FNV67_43200 [QDN61192.1]
GH35 (3): FNV67_20910 [QDN57481.1]; FNV67_13275 [QDN56137.1]; FNV67_18005 [QDN56963.1]
GH36 (4): FNV67_07965 [QDN55278.1]; FNV67_45200 [QDN61530.1]; FNV67_04695 [QDN54757.1]; FNV67_21205 [QDN57530.1]
GH38 (3): FNV67_44190 [QDN61359.1]; FNV67_46095 [QDN61682.1]; FNV67_04950 [QDN63238.1]
GH39 (1): FNV67_16125 [QDN56629.1]
GH39+CBM13 (1): FNV67_52680 [QDN62721.1]
GH39+CBM35+CBM35+CBM35 (2): FNV67_52685 [QDN62722.1]; FNV67_11845 [QDN55891.1]
GH39+CBMnc (1): FNV67_05860 [QDN54949.1]
GH42 (4): FNV67_50385 [QDN62377.1]; FNV67_38910 [QDN60473.1]; FNV67_46745 [QDN61793.1]; FNV67_11195 [QDN55775.1]
GH43 (2): FNV67_20920 [QDN57483.1]; FNV67_47560 (fragment) [QDN61933.1]
GH43+CBM13 (1): FNV67_41055 [QDN60845.1]
GH43+CBM42 (2): FNV67_46355 [QDN61727.1]; FNV67_46360 [QDN61728.1]
GH43+CBM91 (2): FNV67_17145 [QDN56811.1]; FNV67_03315 [QDN54542.1]
GH43+GH43 (1): FNV67_17090 [QDN56802.1]
GH46 (2): FNV67_42020 [QDN63971.1]; FNV67_18105 [QDN56982.1]
GH51 (2): FNV67_15010 [QDN56429.1]; FNV67_20915 [QDN57482.1]
GH54+CBM42 (1): FNV67_19710 [QDN63508.1]
GH55 (1): FNV67_07925 [QDN55271.1]
GH63 (1): FNV67_52710 [QDN62727.1]
GH64 (1): FNV67_09450 [QDN55491.1]
GH65 (1): FNV67_50730 [QDN62437.1]
GH74+CBM2 (1): FNV67_43075 [QDN61170.1]
GH75 (2): FNV67_43120 [QDN61178.1]; FNV67_10900 [QDN55721.1]
GH76 (3): FNV67_50190 [QDN62343.1]; FNV67_05280 [QDN54851.1]; FNV67_50200 [QDN62345.1]
GH77 (1): FNV67_22365 (MalQ) [QDN57713.1]
GH78 (2): FNV67_05275 [QDN54850.1]; FNV67_03370 [QDN54553.1]
GH85 (1): FNV67_46090 [QDN61681.1]
GH87+CBM32+CBM32 (1): FNV67_45520 [QDN61582.1]
GH92 (5): FNV67_47165 [QDN61863.1]; FNV67_40245 [QDN60705.1]; FNV67_11430 (fragment) [QDN55819.1]; FNV67_49940 [QDN62299.1]; FNV67_04375 [QDN54701.1]
GH93+CBM13 (1): FNV67_46750 [QDN64067.1]
GH93+CBM13+CBM13 (1): FNV67_51610 [QDN62564.1]
GH95 (3): FNV67_41475 [QDN60911.1]; FNV67_38915 [QDN60474.1]; FNV67_07935 [QDN55273.1]
GH97 (1): FNV67_38040 [QDN60319.1]
GH105 (2): FNV67_49895 [QDN62291.1]; FNV67_43150 [QDN61182.1]
GH114 (1): FNV67_48815 [QDN62118.1]
GH115 (1): FNV67_32955 [QDN59452.1]
GH125 (1): FNV67_50165 [QDN64133.1]
GH127 (1): FNV67_05840 [QDN54946.1]
GH141 (1): FNV67_40875 [QDN60813.1]
GH146 (1): FNV67_46365 [QDN61729.1]
GH154 (1): FNV67_41070 [QDN60848.1]
GH171 (2): FNV67_15925 [QDN56594.1]; FNV67_04400 [QDN54705.1]
GH176 (2): FNV67_21330 [QDN57546.1]; FNV67_39680 [QDN63926.1]
GH178 (1): FNV67_19775 [QDN57274.1]
GH184 (3): FNV67_35540 [QDN59885.1]; FNV67_01545 [QDN54317.1]; FNV67_52965 [QDN62768.1]
GHnc (10): FNV67_19515 [QDN63502.1]; FNV67_50425 [QDN62384.1]; FNV67_17885 [QDN56943.1]; FNV67_16625 [QDN56715.1]; FNV67_19860 [QDN57291.1]; FNV67_04790 [QDN54773.1]; FNV67_35135 [QDN59812.1]; FNV67_16320 [QDN56666.1]; FNV67_54020 [QDN62915.1]; FNV67_35755 [QDN59925.1]
GHnc+CBM50 (4): FNV67_16325 [QDN56667.1]; FNV67_25015 [QDN58152.1]; FNV67_45980 [QDN61662.1]; FNV67_25020 [QDN58153.1]
GT1 (3): FNV67_41600 [QDN60932.1]; FNV67_54470 [QDN62982.1]; FNV67_40835 (MgT) [QDN60805.1]
GT2 (29): FNV67_24385 [QDN58052.1]; FNV67_24285 [QDN58037.1]; FNV67_22605 [QDN57756.1]; FNV67_24650 [QDN58095.1]; FNV67_34870 [QDN59768.1]; FNV67_33190 [QDN59495.1]; FNV67_51770 [QDN64184.1]; FNV67_21905 [QDN57636.1]; FNV67_16105 [QDN56626.1]; FNV67_00135 [QDN54294.1]; FNV67_34775 [QDN59753.1]; FNV67_11295 [QDN55795.1]; FNV67_24290 [QDN58038.1]; FNV67_21910 [QDN57637.1]; FNV67_34785 [QDN59755.1]; FNV67_28195 [QDN58677.1]; FNV67_14050 [QDN56267.1]; FNV67_00980 [QDN54175.1]; FNV67_24280 [QDN58036.1]; FNV67_42410 [QDN61061.1]; FNV67_09135 [QDN55449.1]; FNV67_24325 [QDN63604.1]; FNV67_34085 [QDN59640.1]; FNV67_22590 (fragment) [QDN57753.1]; FNV67_33170 [QDN59492.1]; FNV67_23455 [QDN57897.1]; FNV67_40610 [QDN60767.1]; FNV67_29950 [QDN63732.1]; FNV67_07445 [QDN55207.1]
GT4 (20): FNV67_14615 [QDN56366.1]; FNV67_35740 [QDN59923.1]; FNV67_24380 (fragment) [QDN63606.1]; FNV67_13995 [QDN56256.1]; FNV67_34915 [QDN59775.1]; FNV67_19785 [QDN57276.1]; FNV67_18710 [QDN57090.1]; FNV67_13990 [QDN56255.1]; FNV67_16465 [QDN56690.1]; FNV67_45995 (GlgA) [QDN61664.1]; FNV67_42485 [QDN61075.1]; FNV67_21900 [QDN57635.1]; FNV67_43710 [QDN64011.1]; FNV67_22610 [QDN57757.1]; FNV67_22630 [QDN57760.1]; FNV67_27230 (MshA) [QDN58524.1]; FNV67_43960 [QDN64017.1]; FNV67_42445 [QDN61067.1]; FNV67_20960 [QDN57490.1]; FNV67_09150 [QDN55451.1]
GT20 (1): FNV67_26935 [QDN58474.1]
GT26 (1): FNV67_22635 [QDN63573.1]
GT28 (3): FNV67_32050 [QDN63778.1]; FNV67_18440 (MurG) [QDN57041.1]; FNV67_02860 [QDN54480.1]
GT35 (1): FNV67_37420 [QDN60205.1]
GT39 (1): FNV67_25390 [QDN58218.1]
GT51 (7): FNV67_35185 [QDN59820.1]; FNV67_30165 [QDN59002.1]; FNV67_23760 [QDN57946.1]; FNV67_20535 [QDN57413.1]; FNV67_30915 [QDN59107.1]; FNV67_28915 [QDN58796.1]; FNV67_29760 (fragment) [QDN63726.1]
GT81 (1): FNV67_26930 [QDN58473.1]
GT87 (4): FNV67_19910 [QDN57298.1]; FNV67_21815 (fragment) [QDN63553.1]; FNV67_11130 [QDN55763.1]; FNV67_26795 (fragment) [QDN63662.1]
GT119 (6): FNV67_18445 (FtsW) [QDN57042.1]; FNV67_48055 (RodA) [QDN62018.1]; FNV67_22045 (RodA) [QDN57661.1]; FNV67_29175 [QDN58839.1]; FNV67_52960 [QDN62767.1]; FNV67_36415 [QDN60038.1]
GTnc (5): FNV67_31270 [QDN59169.1]; FNV67_45120 [QDN61516.1]; FNV67_24580 [QDN58083.1]; FNV67_16265 [QDN56656.1]; FNV67_16110 [QDN56627.1]
PL1 (3): FNV67_29635 [QDN58920.1]; FNV67_49330 [QDN62204.1]; FNV67_17130 [QDN56809.1]
PL3 (2): FNV67_49335 [QDN62205.1]; FNV67_17080 [QDN56800.1]
PL4 (1): FNV67_41060 [QDN60846.1]
PL9 (3): FNV67_52595 [QDN62705.1]; FNV67_17115 [QDN56806.1]; FNV67_17085 [QDN56801.1]
PL11 (1): FNV67_43070 [QDN61169.1]
PL12 (1): FNV67_42460 [QDN61070.1]
PL26 (1): FNV67_14685 [QDN56376.1]
PL38 (1): FNV67_14185 [QDN56293.1]
PL42 (1): FNV67_47785 [QDN61973.1]
CE1 (1): FNV67_21130 [QDN57519.1]
CE4 (5): FNV67_32055 [QDN59301.1]; FNV67_30135 [QDN58998.1]; FNV67_05745 [QDN54928.1]; FNV67_46195 [QDN61701.1]; FNV67_41580 [QDN63957.1]
CE4+CBM2 (1): FNV67_35310 [QDN59841.1]
CE4+GT2 (2): FNV67_24145 [QDN58013.1]; FNV67_32315 [QDN59347.1]
CE7 (1): FNV67_10975 [QDN55735.1]
CE8 (2): FNV67_17120 [QDN56807.1]; FNV67_17125 [QDN56808.1]
CE9 (1): FNV67_26960 (NagA) [QDN58479.1]
CE12 (2): FNV67_17135 [QDN63462.1]; FNV67_41065 [QDN60847.1]
CE14 (3): FNV67_02935 [QDN54490.1]; FNV67_34745 (McA) [QDN59747.1]; FNV67_35475 (MshB) [QDN59873.1]
AA10 (1): FNV67_23435 [QDN57894.1]
AA10+CBM2 (1): FNV67_40240 [QDN60704.1]
CBM2 (1): FNV67_41360 [QDN60895.1]
CBM2+GH18 (2): FNV67_23240 [QDN57864.1]; FNV67_37050 [QDN60141.1]
CBM2+GH48 (1): FNV67_43080 [QDN61171.1]
CBM2+GH5 (1): FNV67_43085 [QDN61172.1]
CBM2+GH6 (1): FNV67_43090 [QDN61173.1]
CBM3+GHnc (1): FNV67_05265 [QDN54848.1]
CBM6 (1): FNV67_43300 [QDN61211.1]
CBM11+GH3 (1): FNV67_38125 [QDN60335.1]
CBM12+GH19 (1): FNV67_09965 [QDN55568.1]
CBM13 (7): FNV67_06225 [QDN55008.1]; FNV67_48620 [QDN62089.1]; FNV67_51220 [QDN64162.1]; FNV67_07755 [QDN55252.1]; FNV67_08675 [QDN55382.1]; FNV67_08030 (fragment) [QDN55288.1]; FNV67_49900 [QDN62292.1]
CBM13+GH18 (1): FNV67_49910 [QDN64129.1]
CBM13+GH55 (1): FNV67_49905 [QDN62293.1]
CBM16+GH18 (3): FNV67_35020 [QDN59792.1]; FNV67_38855 [QDN60463.1]; FNV67_44195 [QDN64022.1]
CBM32 (2): FNV67_45525 [QDN61583.1]; FNV67_45515 [QDN61581.1]
CBM32+CBM32+CBM32+GH2 (1): FNV67_23685 [QDN57936.1]
CBM32+CBM32+CBM32+GH87 (1): FNV67_08865 [QDN55410.1]
CBM32+GH64 (1): FNV67_08870 [QDN55411.1]
CBM35 (2): FNV67_26975 [QDN58482.1]; FNV67_43165 [QDN61185.1]
CBM42 (1): FNV67_17340 [QDN56844.1]
CBM48+GH13 (5): FNV67_40755 (TreZ) [QDN60790.1]; FNV67_37395 (GlgB) [QDN60203.1]; FNV67_37480 (GlgX) [QDN60216.1]; FNV67_07145 (GlgB) [QDN55161.1]; FNV67_40790 (GlgX) [QDN60796.1]
CBM50+GHnc (1): FNV67_32455 [QDN59370.1]
CBM56+GH64 (1): FNV67_51040 [QDN62483.1]
CBM61+GH53 (1): FNV67_11190 [QDN55774.1]
CBM67+CBM67+GH78 (2): FNV67_50095 [QDN62328.1]; FNV67_05595 [QDN54903.1]
CBMnc (5): FNV67_24805 [QDN58121.1]; FNV67_06380 [QDN55033.1]; FNV67_06385 [QDN55034.1]; FNV67_46315 [QDN64061.1]; FNV67_48920 [QDN62138.1]
CBMnc+GH92 (1): FNV67_40250 [QDN63933.1]